A KEGG organism pathway
Organism: Streptomyces clavuligerus (Prokaryotes > Bacteria > Actinomycetota > Streptomyces)
The steps and any description are KEGG's general ones. This genome's genes are matched to them by orthology.

Reactions
Anthranilate => Anthraniloyl-CoA. ATP + Anthranilate + CoA <=> AMP + Diphosphate + Anthraniloyl-CoA (R00982, EC 6.2.1.32). Catalysed by 2-aminobenzoate-CoA ligase: BB341_04820.
Anthraniloyl-CoA => 2-Amino-5-oxocyclohex-1-enecarbonyl-CoA. Anthraniloyl-CoA + Oxygen + 2 NADH + 2 H+ <=> 2-Amino-5-oxocyclohex-1-enecarbonyl-CoA + H2O + 2 NAD+ (R03998, EC 1.14.13.40). Catalysed by anthraniloyl-CoA monooxygenase: BB341_04830.
Anthraniloyl-CoA => 2-Amino-5-oxocyclohex-1-enecarbonyl-CoA. Anthraniloyl-CoA + Oxygen + 2 NADPH + 2 H+ <=> 2-Amino-5-oxocyclohex-1-enecarbonyl-CoA + H2O + 2 NADP+ (R03999, EC 1.14.13.40). Catalysed by anthraniloyl-CoA monooxygenase: BB341_04830.
Benzoyl phosphate => Benzoate. Benzoyl phosphate + H2O <=> Benzoate + Orthophosphate (R01421, EC 3.6.1.7). Catalysed by acylphosphatase: BB341_06285.
Parathion => Paraoxon. Parathion + [Reduced NADPH---hemoprotein reductase] + Oxygen <=> Paraoxon + [Oxidized NADPH---hemoprotein reductase] + Sulfur + H2O (R05259, EC 1.14.14.1). Catalysed by cytochrome P450 / NADPH-cytochrome P450 reductase: BB341_14770.
Phenol => 4-Hydroxybenzoate. 4-Hydroxybenzoate <=> Phenol + CO2 (R01238, EC 4.1.1.61). Catalysed by flavin prenyltransferase: BB341_10950.
Crotonoyl-CoA => (S)-3-Hydroxybutanoyl-CoA. (S)-3-Hydroxybutanoyl-CoA <=> Crotonoyl-CoA + H2O (R03026, EC 4.2.1.17). Catalysed by enoyl-CoA hydratase: BB341_28845, BB341_28855, BB341_11630, BB341_21995, BB341_26940.
Benzamide => Benzoate. Benzamide + H2O <=> Benzoate + Ammonia (R05590, EC 3.5.1.4). Catalysed by amidase: BB341_01575, BB341_06555.

This pathway is Aminobenzoate degradation - Streptomyces clavuligerus.
KEGG pathway sclf00627
Class: Metabolism > Xenobiotics biodegradation and metabolism
